Acetyl-CoA biosynthesis in Coprinellus micaceus

Class: Metabolic intermediate biosynthesis. Proteins placed by automatic annotation (unreviewed entries).

Sub-pathway: acetyl-CoA from acetate
Step 1 of 2: acetate kinase (EC 2.7.2.1). Genes: FA13DRAFT_1900197 (A0A4Y7STS6)
  acetate + ATP = acetyl phosphate + ADP [RHEA:11352]
